1-deoxy-D-xylulose 5-phosphate biosynthesis in Lishizhenia tianjinensis

Class: Metabolic intermediate biosynthesis. Proteins placed by automatic annotation (unreviewed entries).

Sub-pathway: 1-deoxy-D-xylulose 5-phosphate from D-glyceraldehyde 3-phosphate and pyruvate
Step 1 of 1: 1-deoxy-D-xylulose-5-phosphate synthase (EC 2.2.1.7). Genes: dxs (SAMN05216474_1441, A0A1I6ZKQ5)
  D-glyceraldehyde 3-phosphate + pyruvate + H(+) = 1-deoxy-D-xylulose 5-phosphate + CO2 [RHEA:12605]
